L-leucine biosynthesis in Chryseobacterium bernardetii

Class: Amino-acid biosynthesis. Proteins placed by automatic annotation (unreviewed entries).

Sub-pathway: L-leucine from 3-methyl-2-oxobutanoate
Step 2 of 4: 3-isopropylmalate dehydratase (EC 4.2.1.33). Genes: leuC (EG339_17775, A0A3G6TEI2), leuD (EG339_17780, A0A3G6TJ56)
  (2R,3S)-3-isopropylmalate = (2S)-2-isopropylmalate [RHEA:32287]
Step 3 of 4: 3-isopropylmalate dehydrogenase (EC 1.1.1.85). Genes: leuB (EG339_17785, A0A3G6TAL1)
  (2R,3S)-3-isopropylmalate + NAD(+) = 4-methyl-2-oxopentanoate + CO2 + NADH [RHEA:32271]
Step 4 of 4: branched-chain-amino-acid transaminase (EC 2.6.1.42). Genes: EG339_16400 (A0A3G6TXW4)
  L-leucine + 2-oxoglutarate = 4-methyl-2-oxopentanoate + L-glutamate [RHEA:18321]
  L-valine + 2-oxoglutarate = 3-methyl-2-oxobutanoate + L-glutamate [RHEA:24813]
  L-isoleucine + 2-oxoglutarate = (S)-3-methyl-2-oxopentanoate + L-glutamate [RHEA:24801]
Step 4 of 4: branched-chain-amino-acid transaminase (EC 2.6.1.42). Genes: ilvE (EG339_13430, A0A3G6T889)
  L-isoleucine + 2-oxoglutarate = (S)-3-methyl-2-oxopentanoate + L-glutamate [RHEA:24801]
  L-valine + 2-oxoglutarate = 3-methyl-2-oxobutanoate + L-glutamate [RHEA:24813]
  L-leucine + 2-oxoglutarate = 4-methyl-2-oxopentanoate + L-glutamate [RHEA:18321]
